Fatty acid activation in Marinagarivorans algicola Z1
Subsystem of EMBL GEMs Marinagarivorans algicola Z1, a genome-scale metabolic model of Marinagarivorans algicola Z1. It holds 3 reactions and 1 gene.
The model file names no subsystems; reactions are grouped by the subsystem or pathway that their identifiers have in BiGG, VMH, KEGG or MetaCyc, so a group may be only a fragment of its pathway.

1. Fatty acid  CoA ligase  hexadecanoate (FACOAL160), EC 6.2.1.3
   ATP + Coenzyme A + Hexadecanoate (n-C16:0) → AMP + Palmitoyl-CoA (n-C16:0CoA) + Diphosphate  (cytosol)
   Genes: WP_053979471.1

2. Fatty acid  CoA ligase  hexadecenoate (FACOAL161)
   ATP + Coenzyme A + Hexadecenoate (n-C16:1) → AMP + Hexadecenoyl-CoA (n-C16:1CoA) + Diphosphate  (cytosol)
   Genes: WP_053979471.1

3. Fatty acid  CoA ligase  octadecenoate (FACOAL181)
   ATP + Coenzyme A + Octadecenoate (n-C18:1) → AMP + Octadecenoyl-CoA (n-C18:1CoA) + Diphosphate  (cytosol)
   Genes: WP_053979471.1